Aminoacyl-tRNA biosynthesis - Cutibacterium avidum
KEGG pathway pra00970
Organism: Cutibacterium avidum (Prokaryotes > Bacteria > Actinomycetota > Cutibacterium)
The steps and any description are KEGG's general ones. This genome's genes are matched to them by orthology.
Class: Genetic Information Processing > Translation

## Reactions
L-Tyrosine => L-Tyrosyl-tRNA(Tyr). ATP + L-Tyrosine + tRNA(Tyr) <=> AMP + Diphosphate + L-Tyrosyl-tRNA(Tyr) (R02918, EC 6.1.1.1). Catalysed by tyrosyl-tRNA synthetase: PALO_04070.
L-Alanine => L-Alanyl-tRNA. ATP + L-Alanine + tRNA(Ala) <=> AMP + Diphosphate + L-Alanyl-tRNA (R03038, EC 6.1.1.7). Catalysed by alanyl-tRNA synthetase: alaS (PALO_05080).
L-Arginine => L-Arginyl-tRNA(Arg). ATP + L-Arginine + tRNA(Arg) <=> AMP + Diphosphate + L-Arginyl-tRNA(Arg) (R03646, EC 6.1.1.19). Catalysed by arginyl-tRNA synthetase: PALO_00450.
L-Asparaginyl-tRNA(Asn) => L-Aspartyl-tRNA(Asn). L-Asparaginyl-tRNA(Asn) + L-Glutamate + Orthophosphate + ADP <=> L-Aspartyl-tRNA(Asn) + L-Glutamine + ATP + H2O (R04212, EC 6.3.5.6). Catalysed by aspartyl-tRNA(Asn)/glutamyl-tRNA(Gln) amidotransferase subunit A: gatA (PALO_05320); aspartyl-tRNA(Asn)/glutamyl-tRNA(Gln) amidotransferase subunit B: gatB (PALO_05315); aspartyl-tRNA(Asn)/glutamyl-tRNA(Gln) amidotransferase subunit C: PALO_05325.
L-Cysteine => L-Cysteinyl-tRNA(Cys). ATP + L-Cysteine + tRNA(Cys) <=> AMP + Diphosphate + L-Cysteinyl-tRNA(Cys) (R03650, EC 6.1.1.16). Catalysed by cysteinyl-tRNA synthetase: cysS (PALO_08700).
L-Glutamine => Glutaminyl-tRNA. ATP + L-Glutamine + tRNA(Gln) <=> AMP + Diphosphate + Glutaminyl-tRNA (R03652, EC 6.1.1.18). Catalysed by glutaminyl-tRNA synthetase: PALO_01655.
Glutaminyl-tRNA => L-Glutamyl-tRNA(Gln). Glutaminyl-tRNA + L-Glutamate + Orthophosphate + ADP <=> L-Glutamyl-tRNA(Gln) + L-Glutamine + ATP + H2O (R03905, EC 6.3.5.7). Catalysed by aspartyl-tRNA(Asn)/glutamyl-tRNA(Gln) amidotransferase subunit A: gatA; aspartyl-tRNA(Asn)/glutamyl-tRNA(Gln) amidotransferase subunit B: gatB; aspartyl-tRNA(Asn)/glutamyl-tRNA(Gln) amidotransferase subunit C: PALO_05325.
Glycine => Glycyl-tRNA(Gly). ATP + Glycine + tRNA(Gly) <=> AMP + Diphosphate + Glycyl-tRNA(Gly) (R03654, EC 6.1.1.14). Catalysed by glycyl-tRNA synthetase: PALO_06325.
L-Histidine => L-Histidyl-tRNA(His). ATP + L-Histidine + tRNA(His) <=> AMP + Diphosphate + L-Histidyl-tRNA(His) (R03655, EC 6.1.1.21). Catalysed by histidyl-tRNA synthetase: hisS (PALO_05125).
L-Isoleucine => L-Isoleucyl-tRNA(Ile). ATP + L-Isoleucine + tRNA(Ile) <=> AMP + Diphosphate + L-Isoleucyl-tRNA(Ile) (R03656, EC 6.1.1.5). Catalysed by isoleucyl-tRNA synthetase: ileS (PALO_09470).
L-Leucine => L-Leucyl-tRNA. ATP + L-Leucine + tRNA(Leu) <=> AMP + Diphosphate + L-Leucyl-tRNA (R03657, EC 6.1.1.4). Catalysed by leucyl-tRNA synthetase: leuS (PALO_06595).
L-Lysine => L-Lysyl-tRNA. ATP + L-Lysine + tRNA(Lys) <=> AMP + Diphosphate + L-Lysyl-tRNA (R03658, EC 6.1.1.6). Catalysed by lysyl-tRNA synthetase, class II: lysS (PALO_03085), lysS (PALO_09745).
L-Methionine => L-Methionyl-tRNA. ATP + L-Methionine + tRNA(Met) <=> AMP + Diphosphate + L-Methionyl-tRNA (R03659, EC 6.1.1.10). Catalysed by methionyl-tRNA synthetase: PALO_02325.
L-Methionyl-tRNA + 10-Formyltetrahydrofolate <=> Tetrahydrofolate + N-Formylmethionyl-tRNA (R03940, EC 2.1.2.9). Catalysed by methionyl-tRNA formyltransferase: PALO_04985.
L-Phenylalanine => L-Phenylalanyl-tRNA(Phe). ATP + L-Phenylalanine + tRNA(Phe) <=> AMP + Diphosphate + L-Phenylalanyl-tRNA(Phe) (R03660, EC 6.1.1.20). Catalysed by phenylalanyl-tRNA synthetase alpha chain: PALO_04045; phenylalanyl-tRNA synthetase beta chain: PALO_04050.
L-Proline => L-Prolyl-tRNA(Pro). ATP + L-Proline + tRNA(Pro) <=> AMP + Diphosphate + L-Prolyl-tRNA(Pro) (R03661, EC 6.1.1.15). Catalysed by prolyl-tRNA synthetase: PALO_03480.
L-Serine => L-Seryl-tRNA(Ser). ATP + L-Serine + tRNA(Ser) <=> AMP + Diphosphate + L-Seryl-tRNA(Ser) (R03662, EC 6.1.1.11). Catalysed by seryl-tRNA synthetase: PALO_11255.
L-Threonine => L-Threonyl-tRNA(Thr). ATP + L-Threonine + tRNA(Thr) <=> AMP + Diphosphate + L-Threonyl-tRNA(Thr) (R03663, EC 6.1.1.3). Catalysed by threonyl-tRNA synthetase: PALO_05615.
L-Tryptophan => L-Tryptophanyl-tRNA(Trp). ATP + L-Tryptophan + tRNA(Trp) <=> AMP + Diphosphate + L-Tryptophanyl-tRNA(Trp) (R03664, EC 6.1.1.2). Catalysed by tryptophanyl-tRNA synthetase: PALO_04450.
L-Valine => L-Valyl-tRNA(Val). ATP + L-Valine + tRNA(Val) <=> AMP + Diphosphate + L-Valyl-tRNA(Val) (R03665, EC 6.1.1.9). Catalysed by valyl-tRNA synthetase: valS (PALO_03140).
L-Aspartate => L-Aspartyl-tRNA(Asp). tRNA(Asp) + L-Aspartate + ATP <=> L-Aspartyl-tRNA(Asp) + Diphosphate + AMP (R05577, EC 6.1.1.12). Catalysed by aspartyl-tRNA synthetase: aspS (PALO_05095).
L-Glutamate => L-Glutamyl-tRNA(Glu). tRNA(Glu) + L-Glutamate + ATP <=> L-Glutamyl-tRNA(Glu) + Diphosphate + AMP (R05578, EC 6.1.1.17). Catalysed by glutamyl-tRNA synthetase: PALO_04155, gltX (PALO_01660).
L-Serine => L-Seryl-tRNA(Sec). ATP + L-Serine + tRNA(Sec) <=> AMP + Diphosphate + L-Seryl-tRNA(Sec) (R08218, EC 6.1.1.11). Catalysed by seryl-tRNA synthetase: PALO_11255.

## Other genes on the map
PALO_t11537: tRNA-Ala [K14218]
PALO_t11539: tRNA-Ala [K14218]
PALO_t11547: tRNA-Ala [K14218]
PALO_t11557: tRNA-Ala [K14218]
PALO_t11549: tRNA-Arg [K14219]
PALO_t11521: tRNA-Arg [K14219]
PALO_t11505: tRNA-Arg [K14219]
PALO_t11565: tRNA-Arg [K14219]
PALO_t11535: tRNA-Asn [K14220]
PALO_t11485: tRNA-Asp [K14221]
PALO_t11529: tRNA-Cys [K14222]
PALO_t11513: tRNA-Gln [K14223]
PALO_t11545: tRNA-Gln [K14223]
PALO_t11515: tRNA-Glu [K14224]
PALO_t11487: tRNA-Glu [K14224]
PALO_t11527: tRNA-Gly [K14225]
PALO_t11509: tRNA-Gly [K14225]
PALO_t11481: tRNA-Gly [K14225]
PALO_t11503: tRNA-His [K14226]
PALO_t11559: tRNA-Ile [K14227]
PALO_t11499: tRNA-Leu [K14228]
PALO_t11543: tRNA-Leu [K14228]
PALO_t11541: tRNA-Leu [K14228]
PALO_t11479: tRNA-Leu [K14228]
PALO_t11511: tRNA-Leu [K14228]
PALO_t11501: tRNA-Lys [K14229]
PALO_t11489: tRNA-Lys [K14229]
PALO_t11533: tRNA-Met [K14230]
PALO_t11519: tRNA-Met [K14230]
PALO_t11495: tRNA-Met [K14230]
PALO_t11483: tRNA-Phe [K14231]
PALO_t11477: tRNA-Pro [K14232]
PALO_t11507: tRNA-Pro [K14232]
PALO_t11523: tRNA-Pro [K14232]
PALO_t11561: tRNA-Ser [K14233]
PALO_t11555: tRNA-Ser [K14233]
PALO_t11567: tRNA-Ser [K14233]
PALO_t11563: tRNA-Ser [K14233]
PALO_t11553: tRNA-Thr [K14234]
PALO_t11551: tRNA-Thr [K14234]
PALO_t11493: tRNA-Thr [K14234]
PALO_t11497: tRNA-Trp [K14235]
PALO_t11491: tRNA-Tyr [K14236]
PALO_t11517: tRNA-Val [K14237]
PALO_t11531: tRNA-Val [K14237]
PALO_t11525: tRNA-Val [K14237]
